Mureine biosynthesis in Candidatus Ochrobactrum gambitense

Genome GCA_023650615.1 (Alphaproteobacteria); 11 of 11 orthologous groups present.

- MurA, UDP-N-acetylglucosamine enolpyruvyl transferase (COG0766; EC 2.5.1.7): NBV76_08120 (URQ74501.1, 430 aa)
  phosphoenolpyruvate + UDP-N-acetyl-alpha-D-glucosamine = UDP-N-acetyl-3-O-(1-carboxyvinyl)-alpha-D-glucosamine + phosphate
- MurB, UDP-N-acetylmuramate dehydrogenase (COG0812; 1.3.1.98): NBV76_01935 (URQ76350.1, 320 aa)
  UDP-N-acetyl-alpha-D-muramate + NADP(+) = UDP-N-acetyl-3-O-(1-carboxyvinyl)-alpha-D-glucosamine + NADPH + H(+)
- MurC, UDP-N-acetylmuramate-alanine ligase (COG0773; EC 6.3.2.8): NBV76_01930 (URQ75568.1, 471 aa)
  UDP-N-acetyl-alpha-D-muramate + L-alanine + ATP = UDP-N-acetyl-alpha-D-muramoyl-L-alanine + ADP + phosphate + H(+)
- MurD, UDP-N-acetylmuramoylalanine-D-glutamate ligase (COG0771; EC 6.3.2.9): NBV76_01915 (URQ75565.1, 467 aa)
  UDP-N-acetyl-alpha-D-muramoyl-L-alanine + D-glutamate + ATP = UDP-N-acetyl-alpha-D-muramoyl-L-alanyl-D-glutamate + ADP + phosphate + H(+)
- MurE, UDP-N-acetylmuramyl tripeptide synthase (COG0769; EC 6.3.2.13): NBV76_01900 (URQ76349.1, 490 aa)
  UDP-N-acetyl-alpha-D-muramoyl-L-alanyl-D-glutamate + meso-2,6-diaminopimelate + ATP = UDP-N-acetyl-alpha-D-muramoyl-L-alanyl-gamma-D-glutamyl-meso-2,6-diaminopimelate + ADP + phosphate + H(+)
- MurF, UDP-N-acetylmuramyl pentapeptide synthase (COG0770; EC 6.3.2.10): NBV76_01905 (URQ75563.1, 477 aa)
  UDP-N-acetyl-alpha-D-muramoyl-L-alanyl-gamma-D-glutamyl-L-lysine + D-alanyl-D-alanine + ATP = UDP-N-acetyl-alpha-D-muramoyl-L-alanyl-gamma-D-glutamyl-L-lysyl-D-alanyl-D-alanine + ADP + phosphate + H(+)
- Rfe, UDP-N-acetylmuramyl pentapeptide phosphotransferase/UDP-N-acetylglucosamine-1-phosphate transferase (COG0472; EC 2.7.8.13): NBV76_01910 (URQ75564.1, 360 aa), NBV76_06690 (URQ74234.1, 335 aa)
  UDP-N-acetyl-alpha-D-muramoyl-L-alanyl-gamma-D-glutamyl-L-lysyl-D-alanyl-D-alanine + di-trans,octa-cis-undecaprenyl phosphate = Mur2Ac(oyl-L-Ala-gamma-D-Glu-L-Lys-D-Ala-D-Ala)-di-trans,octa-cis-undecaprenyl diphosphate + UMP
- MurG, UDP-N-acetylglucosamine:LPS N-acetylglucosamine transferase (COG0707; EC 2.4.1.227): NBV76_01925 (URQ75567.1, 375 aa)
  Mur2Ac(oyl-L-Ala-gamma-D-Glu-L-Lys-D-Ala-D-Ala)-di-trans,octa-cis-undecaprenyl diphosphate + UDP-N-acetyl-alpha-D-glucosamine = beta-D-GlcNAc-(1->4)-Mur2Ac(oyl-L-Ala-gamma-D-Glu-L-Lys-D-Ala-D-Ala)-di-trans,octa-cis-undecaprenyl diphosphate + UDP + H(+)
- MurI, Glutamate racemase (COG0796; EC 5.1.1.3): NBV76_03050 (URQ75775.1, 278 aa), NBV76_09890 (URQ74833.1, 270 aa)
  L-glutamate = D-glutamate
- DdlA, D-alanine-D-alanine ligase (COG1181; EC 6.3.2.4): NBV76_01940 (URQ76351.1, 308 aa), NBV76_02665 (URQ75701.1, 358 aa)
  2 D-alanine + ATP = D-alanyl-D-alanine + ADP + phosphate + H(+)
- Alr, Alanine racemase (COG0787; EC 5.1.1.1): NBV76_00845 (URQ76337.1, 380 aa)
  L-alanine = D-alanine
